Organism: Paenibacillus mucilaginosus 3016. Proteins placed by automatic annotation (unreviewed entries).

Sub-pathway: (S)-malate from fumarate
Step 1 of 1: fumarate hydratase (EC 4.2.1.2). Genes: fumC (PM3016_3269, H6NFN2)
  (S)-malate = fumarate + H2O [RHEA:12460]

Sub-pathway: oxaloacetate from (S)-malate (quinone route)
Step 1 of 1: malate dehydrogenase (quinone) (EC 1.1.5.4). Genes: mqo (PM3016_2386, H6NKW8)
  (S)-malate + a quinone = a quinol + oxaloacetate [RHEA:46012]

Sub-pathway: isocitrate from oxaloacetate
Step 1 of 2: citrate synthase (unknown stereospecificity) (EC 2.3.3.16); citrate (Si)-synthase (EC 2.3.3.1). Genes: PM3016_1600 (H6N9Z2), PM3016_3623 (H6NNR8)
  oxaloacetate + acetyl-CoA + H2O = citrate + CoA + H(+) [RHEA:16845]

Sub-pathway: succinate from succinyl-CoA (ligase route)
Step 1 of 1: succinate--CoA ligase (ADP-forming) (EC 6.2.1.5); succinate--CoA ligase (GDP-forming) (EC 6.2.1.4). Genes: sucD (PM3016_5172, H6NQ68), sucC (PM3016_5173, H6NQ69)
  succinate + ATP + CoA = succinyl-CoA + ADP + phosphate [RHEA:17661]
  GTP + succinate + CoA = succinyl-CoA + GDP + phosphate [RHEA:22120]

Pathway: tricarboxylic acid cycle (carbohydrate metabolism) in Paenibacillus mucilaginosus 3016.
